Pathway: O-Antigen nucleotide sugar biosynthesis - Pseudomonas solani Sm006
KEGG pathway psoa00541
Organism: Pseudomonas solani Sm006 (Prokaryotes > Bacteria > other Gammaproteobacteria > Pseudomonas)
Derived from the reference map by orthology, which does not show that the pathway is active here.
Class: Metabolism > Glycan biosynthesis and metabolism

[ADP-LDmanHep biosynthesis, sedoheptulose-7P => ADP-LDmanHep (module M00064, complete in this genome)]
1. Sedoheptulose 7-phosphate <=> D-glycero-beta-D-manno-Heptose 7-phosphate (R05645, EC 5.3.1.28). Catalysed by D-sedoheptulose 7-phosphate isomerase: gmhA_1 (PSm6_05620), gmhA_2 (PSm6_32660).
2. D-glycero-beta-D-manno-Heptose 7-phosphate => D-glycero-beta-D-manno-Heptose 1,7-bisphosphate. ATP + D-glycero-beta-D-manno-Heptose 7-phosphate <=> ADP + D-glycero-beta-D-manno-Heptose 1,7-bisphosphate (R05646, EC 2.7.1.167). Catalysed by D-beta-D-heptose 7-phosphate kinase / D-beta-D-heptose 1-phosphate adenosyltransferase: hldE (PSm6_15050).
3. D-glycero-beta-D-manno-Heptose 1,7-bisphosphate => D-glycero-beta-D-manno-Heptose 1-phosphate. D-glycero-beta-D-manno-Heptose 1,7-bisphosphate + H2O <=> D-glycero-beta-D-manno-Heptose 1-phosphate + Orthophosphate (R05647, EC 3.1.3.82). Catalysed by D-glycero-D-manno-heptose 1,7-bisphosphate phosphatase: gmhB (PSm6_20120).
4. D-glycero-beta-D-manno-Heptose 1-phosphate => ADP-D-glycero-beta-D-manno-heptose. ATP + D-glycero-beta-D-manno-Heptose 1-phosphate <=> Diphosphate + ADP-D-glycero-beta-D-manno-heptose (R05644, EC 2.7.7.70). Catalysed by D-beta-D-heptose 7-phosphate kinase / D-beta-D-heptose 1-phosphate adenosyltransferase: hldE.
5. ADP-D-glycero-beta-D-manno-heptose <=> ADP-L-glycero-beta-D-manno-heptose (R05176, EC 5.1.3.20). Catalysed by ADP-L-glycero-D-manno-heptose 6-epimerase: hldD (PSm6_37000).

[CMP-KDO biosynthesis, ribulose-5P => CMP-KDO (module M00063, complete in this genome)]
1. D-Ribulose 5-phosphate <=> D-Arabinose 5-phosphate. D-Arabinose 5-phosphate <=> D-Ribulose 5-phosphate (R01530, EC 5.3.1.13). Catalysed by arabinose-5-phosphate isomerase: kdsD (PSm6_32310).
2. D-Arabinose 5-phosphate => 3-Deoxy-D-manno-octulosonate 8-phosphate. 3-Deoxy-D-manno-octulosonate 8-phosphate + Orthophosphate <=> Phosphoenolpyruvate + D-Arabinose 5-phosphate + H2O (R03254, EC 2.5.1.55). Catalysed by 2-dehydro-3-deoxyphosphooctonate aldolase (KDO 8-P synthase): kdsA (PSm6_07280).
3. 3-Deoxy-D-manno-octulosonate 8-phosphate => 3-Deoxy-D-manno-octulosonate. 3-Deoxy-D-manno-octulosonate 8-phosphate + H2O <=> 3-Deoxy-D-manno-octulosonate + Orthophosphate (R03350, EC 3.1.3.45). Catalysed by 3-deoxy-D-manno-octulosonate 8-phosphate phosphatase (KDO 8-P phosphatase): PSm6_32300.
4. 3-Deoxy-D-manno-octulosonate => CMP-3-deoxy-D-manno-octulosonate. CTP + 3-Deoxy-D-manno-octulosonate <=> Diphosphate + CMP-3-deoxy-D-manno-octulosonate (R03351, EC 2.7.7.38). Catalysed by 3-deoxy-manno-octulosonate cytidylyltransferase (CMP-KDO synthetase): kdsB (PSm6_39220).

[dTDP-L-Rha biosynthesis, Glc-1P => dTDP-L-Rha (module M00793, complete in this genome)]
1. D-Glucose 1-phosphate => dTDP-glucose. dTTP + D-Glucose 1-phosphate <=> Diphosphate + dTDP-glucose (R02328, EC 2.7.7.24). Catalysed by glucose-1-phosphate thymidylyltransferase: rfbA (PSm6_16870).
2. dTDP-glucose => dTDP-4-oxo-6-deoxy-D-glucose. dTDP-glucose <=> dTDP-4-oxo-6-deoxy-D-glucose + H2O (R06513, EC 4.2.1.46). Catalysed by dTDP-glucose 4,6-dehydratase: PSm6_16860.
3. dTDP-4-oxo-6-deoxy-D-glucose <=> dTDP-4-dehydro-beta-L-rhamnose (R06514, EC 5.1.3.13). Catalysed by dTDP-4-dehydrorhamnose 3,5-epimerase: rfbC-2 (PSm6_16880).
4. dTDP-4-dehydro-beta-L-rhamnose => dTDP-L-rhamnose. dTDP-L-rhamnose + NADP+ <=> dTDP-4-dehydro-beta-L-rhamnose + NADPH + H+ (R02777, EC 1.1.1.133). Catalysed by dTDP-4-dehydrorhamnose reductase: rmlD (PSm6_16890), PSm6_27680.

[CMP-Leg5Ac7Ac biosynthesis, UDP-BacNAc4NAc => CMP-Leg5Ac7Ac (module M01011, complete in this genome)]
1. UDP-N,N'-diacetylbacillosamine => 2,4-Diacetamido-2,4,6-trideoxy-D-mannopyranose. UDP-N,N'-diacetylbacillosamine + H2O <=> UDP + 2,4-Diacetamido-2,4,6-trideoxy-D-mannopyranose (R10187, EC 3.2.1.184). Catalysed by GDP/UDP-N,N'-diacetylbacillosamine 2-epimerase (hydrolysing): PSm6_37520.
2. 2,4-Diacetamido-2,4,6-trideoxy-D-mannopyranose => N,N'-Diacetyllegionaminate. 2,4-Diacetamido-2,4,6-trideoxy-D-mannopyranose + Phosphoenolpyruvate + H2O <=> N,N'-Diacetyllegionaminate + Orthophosphate (R10304, EC 2.5.1.101). Catalysed by N,N'-diacetyllegionaminate synthase: neuB (PSm6_37510).
3. N,N'-Diacetyllegionaminate => CMP-N,N'-diacetyllegionaminate. CTP + N,N'-Diacetyllegionaminate <=> CMP-N,N'-diacetyllegionaminate + Diphosphate (R10182, EC 2.7.7.82). Catalysed by CMP-N,N'-diacetyllegionaminic acid synthase: ptmB (PSm6_37490).

[GDP-DDmanHep biosynthesis, sedoheptulose-7P => GDP-DDmanHep (module M01028, partly present)]
1. Sedoheptulose 7-phosphate <=> D-glycero-alpha-D-manno-Heptose 7-phosphate (R09769, EC 5.3.1.28). Catalysed by D-sedoheptulose 7-phosphate isomerase: gmhA_1, gmhA_2.
2. D-glycero-alpha-D-manno-Heptose 7-phosphate => D-glycero-alpha-D-manno-Heptose 1,7-bisphosphate. Reaction R09770. No gene is listed for this step.
3. D-glycero-alpha-D-manno-Heptose 1,7-bisphosphate => D-glycero-alpha-D-manno-Heptose 1-phosphate. D-glycero-alpha-D-manno-Heptose 1,7-bisphosphate + H2O <=> D-glycero-alpha-D-manno-Heptose 1-phosphate + Orthophosphate (R09771, EC 3.1.3.83). Catalysed by D-glycero-D-manno-heptose 1,7-bisphosphate phosphatase: gmhB.
4. D-glycero-alpha-D-manno-Heptose 1-phosphate => GDP-D-glycero-alpha-D-manno-heptose. Reaction R09772. No gene is listed for this step.

[Further reactions]
  UDP-N-acetyl-alpha-D-glucosamine => UDP-2-acetamido-2,6-dideoxy-beta-L-arabino-hexos-4-ulose. UDP-N-acetyl-alpha-D-glucosamine <=> UDP-2-acetamido-2,6-dideoxy-beta-L-arabino-hexos-4-ulose + H2O (R09697, EC 4.2.1.115). Catalysed by UDP-N-acetylglucosamine 4,6-dehydratase: pseB (PSm6_42010).
  UDP-N-acetyl-alpha-D-glucosamine => UDP-2-acetamido-4-dehydro-2,6-dideoxyglucose. UDP-N-acetyl-alpha-D-glucosamine <=> UDP-2-acetamido-4-dehydro-2,6-dideoxyglucose + H2O (R10266, EC 4.2.1.135). Catalysed by UDP-N-acetylglucosamine 4,6-dehydratase: PSm6_37540.
  UDP-glucose => UDP-glucuronate. UDP-glucose + H2O + 2 NAD+ <=> UDP-glucuronate + 2 NADH + 2 H+ (R00286, EC 1.1.1.22). Catalysed by UDPglucose 6-dehydrogenase: udg (PSm6_47810).
  Pseudaminic acid => CMP-pseudaminic acid. Pseudaminic acid + CTP <=> CMP-pseudaminic acid + Diphosphate (R09843, EC 2.7.7.81). Catalysed by pseudaminic acid cytidylyltransferase: rkpN (PSm6_42040).
  CDP-4-dehydro-6-deoxy-D-glucose => CDP-4-dehydro-3,6-dideoxy-D-glucose. CDP-4-dehydro-3,6-dideoxy-D-glucose + NAD+ + H2O <=> CDP-4-dehydro-6-deoxy-D-glucose + NADH + H+ (R03391, EC 1.17.1.1). Catalysed by CDP-4-dehydro-6-deoxyglucose reductase, E3: PSm6_22700.
  CDP-4-dehydro-6-deoxy-D-glucose => CDP-4-dehydro-3,6-dideoxy-D-glucose. CDP-4-dehydro-3,6-dideoxy-D-glucose + NADP+ + H2O <=> CDP-4-dehydro-6-deoxy-D-glucose + NADPH + H+ (R03392, EC 1.17.1.1). Catalysed by CDP-4-dehydro-6-deoxyglucose reductase, E3: PSm6_22700.
  D-Mannose 1-phosphate <=> GDP-mannose. GTP + D-Mannose 1-phosphate <=> Diphosphate + GDP-mannose (R00885, EC 2.7.7.13). Catalysed by mannose-1-phosphate guanylyltransferase / mannose-6-phosphate isomerase: algA (PSm6_10030).
  D-Glucose 1-phosphate <=> UDP-glucose. UTP + D-Glucose 1-phosphate <=> Diphosphate + UDP-glucose (R00289, EC 2.7.7.9). Catalysed by UTP--glucose-1-phosphate uridylyltransferase: galU_1 (PSm6_47820), galU_2 (PSm6_56920).
  N-Acetyl-alpha-D-glucosamine 1-phosphate => UDP-N-acetyl-alpha-D-glucosamine. UTP + N-Acetyl-alpha-D-glucosamine 1-phosphate <=> Diphosphate + UDP-N-acetyl-alpha-D-glucosamine (R00416, EC 2.7.7.23). Catalysed by bifunctional UDP-N-acetylglucosamine pyrophosphorylase / glucosamine-1-phosphate N-acetyltransferase: glmU (PSm6_19880).

[Compounds on the reference map, across all species]
UDP-glucose; UDP-N-acetyl-alpha-D-glucosamine; GDP-mannose; D-Glucose 1-phosphate; CMP-N-acetylneuraminate; UDP-glucuronate; D-Ribulose 5-phosphate; UDP-N-acetyl-D-galactosamine; N-Acetylneuraminate; D-Mannose 6-phosphate; GDP-L-fucose; CDP-glucose; D-Mannose 1-phosphate; N-Acetyl-D-mannosamine; dTDP-4-dehydro-beta-L-rhamnose; dTDP-glucose; Ferricytochrome b5; Ferrocytochrome b5; D-Arabinose 5-phosphate; UDP-N-acetyl-D-mannosamine; 3-Deoxy-D-manno-octulosonate; CDP-4-dehydro-6-deoxy-D-glucose; GDP-4-dehydro-6-deoxy-D-mannose; CDP-abequose; UDP-L-rhamnose; UDP-L-iduronate; GDP-6-deoxy-D-talose; GDP-6-deoxy-D-mannose; dTDP-6-deoxy-beta-L-talose; dTDP-L-rhamnose; N-Glycoloyl-neuraminate; CDP-3,6-dideoxy-D-glucose; CDP-3,6-dideoxy-D-mannose; CMP-N-glycoloylneuraminate; UDP-4-dehydro-6-deoxy-D-glucose; CMP-3-deoxy-D-manno-octulosonate; N-Acetyl-D-mannosamine 6-phosphate; dTDP-4-amino-4,6-dideoxy-D-glucose; CDP-4-dehydro-3,6-dideoxy-D-glucose; dTDP-4-amino-4,6-dideoxy-D-galactose; 3-Deoxy-D-manno-octulosonate 8-phosphate; N-Acetyl-alpha-D-glucosamine 1-phosphate; UDP-N-acetyl-2-amino-2-deoxy-D-glucuronate; UDP-2-acetamido-4-dehydro-2,6-dideoxyglucose; UDP-2-acetamido-4-amino-2,4,6-trideoxy-alpha-D-glucose; Sedoheptulose 7-phosphate; dTDP-4-acetamido-4,6-dideoxy-D-glucose; UDP-N-acetyl-D-mannosaminouronate; N-Acetylneuraminate 9-phosphate; ADP-D-glycero-beta-D-manno-heptose; ADP-L-glycero-beta-D-manno-heptose; dTDP-D-fucose; D-glycero-beta-D-manno-Heptose 7-phosphate; D-glycero-beta-D-manno-Heptose 1-phosphate; D-glycero-beta-D-manno-Heptose 1,7-bisphosphate; dTDP-4-oxo-6-deoxy-D-glucose; dTDP-3-oxo-6-deoxy-D-glucose; dTDP-3-amino-3,6-dideoxy-D-glucose; UDP-N-acetyl-D-galactosaminuronic acid; UDP-L-Ara4N; UDP-L-Ara4FN; UDP-L-Ara4O; Undecaprenyl phosphate alpha-L-Ara4FN; Undecaprenyl phosphate alpha-L-Ara4N; CDP-4-dehydro-3,6-dideoxy-D-glucose epimer; CDP-ascarylose; UDP-4-keto-rhamnose; UDP-2,3-diacetamido-2,3-dideoxy-alpha-D-glucuronate; UDP-2,3-diacetamido-2,3-dideoxy-alpha-D-mannuronate; UDP-2-acetamido-2,6-dideoxy-beta-L-arabino-hexos-4-ulose; D-glycero-alpha-D-manno-Heptose 7-phosphate; D-glycero-alpha-D-manno-Heptose 1,7-bisphosphate; D-glycero-alpha-D-manno-Heptose 1-phosphate; GDP-D-glycero-alpha-D-manno-heptose; dTDP-3-amino-3,6-dideoxy-alpha-D-galactopyranose; dTDP-3-dehydro-6-deoxy-alpha-D-galactopyranose; UDP-4-amino-4,6-dideoxy-N-acetyl-beta-L-altrosamine; UDP-2,4-bis(acetamido)-2,4,6-trideoxy-beta-L-altropyranose; 2,4-Bis(acetamido)-2,4,6-trideoxy-beta-L-altropyranose; Pseudaminic acid; CMP-pseudaminic acid; dTDP-3-acetamido-3,6-dideoxy-alpha-D-galactopyranose; UDP-N,N'-diacetylbacillosamine; UDP-2-acetamido-3-amino-2,3-dideoxy-alpha-D-glucuronate; UDP-2-acetamido-2-deoxy-alpha-D-ribo-hex-3-uluronate; dTDP-4-acetamido-4,6-dideoxy-alpha-D-galactose; N,N'-Diacetyllegionaminate; CMP-N,N'-diacetyllegionaminate; 2,4-Diacetamido-2,4,6-trideoxy-D-mannopyranose; GDP-4-dehydro-3,6-dideoxy-alpha-D-mannose; GDP-beta-L-colitose; GDP-4-amino-4,6-dideoxy-alpha-D-mannose; GDP-4-acetamido-4,6-dideoxy-alpha-D-mannose; dTDP-alpha-D-fucofuranose; UDP-2-acetamido-2,6-dideoxy-beta-L-talose; UDP-2-acetamido-2,6-dideoxy-beta-L-lyxo-4-hexulose; UDP-N-acetyl-beta-L-fucosamine; 3-Deoxy-D-glycero-D-galacto-non-2-ulopyranosonate; 3-Deoxy-D-glycero-D-galacto-non-2-ulopyranosonate 9-phosphate; CMP-3-deoxy-D-glycero-D-galacto-non-2-ulopyranosonate; UDP-2-acetamido-2-deoxy-alpha-D-galacturonamide; UDP-2,3-dideoxy-2-acetamido-3-acetamidino-alpha-D-mannuronic acid; UDP-2-acetamido-4-(D-alanylamino)-2,4,6-trideoxy-alpha-D-glucopyranose; UDP-2-acetamido-4-(D-alanylamino)-2,4,6-trideoxy-alpha-D-mannopyranose; 2-Acetamido-4-(D-alanylamino)-2,4,6-trideoxy-D-mannopyranose; 5-N-Acetyl-7-N-(D-alanyl)-legionaminic acid; CMP-5-N-acetyl-7-N-(D-alanyl)-legionaminic acid; UDP-2,4-diacetamido-2,4,6-trideoxy-beta-L-idose; UDP-2,4-diacetamido-2,4,6-trideoxy-beta-L-gulose; 2,4-Diacetamido-2,4,6-trideoxy-beta-L-gulose; 5,7-Diacetamido-3,5,7,9-tetradeoxy-L-glycero-D-galacto-non-2-ulosonic acid; CMP-5,7-diacetamido-3,5,7,9-tetradeoxy-L-glycero-D-galacto-non-2-ulosonic acid; dTDP-3-acetamido-3,6-dideoxy-alpha-D-glucose; UDP-2-acetamido-2,6-dideoxy-alpha-D-galactose; UDP-2-acetamido-2,6-dideoxy-alpha-D-glucose; UDP-2,6-dideoxy-2-acetamidino-beta-L-galactose; UDP-4-amino-4,6-dideoxy-N-acetyl-beta-L-idosamine; GDP-N-formyl-alpha-D-perosamine; UDP-2-acetamido-4-amino-2,4,6-trideoxy-D-galactose; UDP-2-acetamido-2-deoxy-L-altruronic acid; UDP-N-acetyl-alpha-D-xylosamine; UDP-yelosamine

[Modules complete in this genome]
  CMP-KDO biosynthesis, ribulose-5P => CMP-KDO (M00063)
  ADP-LDmanHep biosynthesis, sedoheptulose-7P => ADP-LDmanHep (M00064)
  dTDP-L-Rha biosynthesis, Glc-1P => dTDP-L-Rha (M00793)
  CMP-Leg5Ac7Ac biosynthesis, UDP-BacNAc4NAc => CMP-Leg5Ac7Ac (M01011)

[Related pathways]
  Pentose phosphate pathway; Fructose and mannose metabolism; Amino sugar and nucleotide sugar metabolism; Lipopolysaccharide biosynthesis
